L-valine biosynthesis in Ktedonobacter racemifer DSM 44963

Class: Amino-acid biosynthesis. Proteins placed by automatic annotation (unreviewed entries).

Sub-pathway: L-valine from pyruvate
Step 1 of 4: acetolactate synthase (EC 2.2.1.6). Genes: Krac_10997 (D6TJ33), Krac_10998 (D6TJ34)
  2 pyruvate + H(+) = (2S)-2-acetolactate + CO2 [RHEA:25249]
Step 2 of 4: ketol-acid reductoisomerase (NADP(+)) (EC 1.1.1.86); ketol-acid reductoisomerase [NAD(P)(+)] (EC 1.1.1.383). Genes: ilvC (Krac_10996, D6TJ32)
  (2R)-2,3-dihydroxy-3-methylbutanoate + NADP(+) = (2S)-2-acetolactate + NADPH + H(+) [RHEA:22068]
  (2R,3R)-2,3-dihydroxy-3-methylpentanoate + NADP(+) = (S)-2-ethyl-2-hydroxy-3-oxobutanoate + NADPH + H(+) [RHEA:13493]
Step 3 of 4: dihydroxy-acid dehydratase (EC 4.2.1.9). Genes: ilvD (Krac_4231, D6TS84)
  (2R)-2,3-dihydroxy-3-methylbutanoate = 3-methyl-2-oxobutanoate + H2O [RHEA:24809]
  (2R,3R)-2,3-dihydroxy-3-methylpentanoate = (S)-3-methyl-2-oxopentanoate + H2O [RHEA:27694]
Step 3 of 4: dihydroxy-acid dehydratase (EC 4.2.1.9). Genes: ilvD (Krac_11801, D6TDQ9)
  (2R,3R)-2,3-dihydroxy-3-methylpentanoate = (S)-3-methyl-2-oxopentanoate + H2O [RHEA:27694]
  (2R)-2,3-dihydroxy-3-methylbutanoate = 3-methyl-2-oxobutanoate + H2O [RHEA:24809]
Step 4 of 4: branched-chain-amino-acid transaminase (EC 2.6.1.42). Genes: ilvE (Krac_12493, D6THB0)
  L-leucine + 2-oxoglutarate = 4-methyl-2-oxopentanoate + L-glutamate [RHEA:18321]
  L-valine + 2-oxoglutarate = 3-methyl-2-oxobutanoate + L-glutamate [RHEA:24813]
  L-isoleucine + 2-oxoglutarate = (S)-3-methyl-2-oxopentanoate + L-glutamate [RHEA:24801]
